Organism: Homo sapiens
Evidence: text mining, prediction, high-throughput screens or automatic expansion of pathway diagrams; not curated as such by hand

Text-mined or predicted regulation:
1. ADAM17 (Disintegrin and metalloproteinase domain-containing protein 17) acts on [this gene product] [Sparser; PMID 19053972, 19934328, 28687744, 29088783]
2. CSK (Tyrosine-protein kinase CSK) acts on [this gene product] [REACH; PMID 25671697, 33224945]
3. EGF (Pro-epidermal growth factor) acts on [this gene product] [Sparser; PMID 25215581, 26253302]
4. EGFR (Epidermal growth factor receptor) acts on [this gene product] [NetworKIN, REACH; PMID 17570479, 21170083]
5. AREG (Amphiregulin) acts on [this gene product] [REACH; PMID 26503469]
6. BCL2 (Apoptosis regulator Bcl-2) acts on [this gene product] [BEL-Large-Corpus; PMID 9727009]
7. CAMK2A (Calcium/calmodulin-dependent protein kinase type II subunit alpha) acts on [this gene product] [REACH; PMID 33119215]
8. CANX (Calnexin) acts on [this gene product] [Sparser; PMID 10619392]
9. CNTF (Ciliary neurotrophic factor) acts on [this gene product] [REACH; PMID 21674813]
10. CSNK1D (Casein kinase I isoform delta) acts on [this gene product] [NetworKIN; PMID 17570479]
11. DUSP5 (Dual specificity protein phosphatase 5) acts on [this gene product] [REACH; PMID 29229953]
12. F2 (Prothrombin) acts on [this gene product] [Sparser; PMID 28428115]
13. IL1B (Interleukin-1 beta) acts on [this gene product] [Sparser; PMID 16326073]
14. ILK (Scaffold protein ILK) acts on [this gene product] [REACH; PMID 25398317]
15. NAP1L1 (Nucleosome assembly protein 1-like 1) acts on [this gene product] [REACH; PMID 28687276]
16. NGF (Beta-nerve growth factor) acts on [this gene product] [Sparser; PMID 11266466]
17. PIN1 (Peptidyl-prolyl cis-trans isomerase NIMA-interacting 1) acts on [this gene product] [REACH; PMID 14690596]
18. PNCK (Calcium/calmodulin-dependent protein kinase type 1B) acts on [this gene product] [REACH, Sparser; PMID 30220561]
19. PNP (Purine nucleoside phosphorylase) acts on [this gene product] [Sparser; PMID 24586486]
20. PPY (Pancreatic polypeptide prohormone) acts on [this gene product] [Sparser; PMID 24586486]
21. PRKDC (DNA-dependent protein kinase catalytic subunit) acts on [this gene product] [RLIMS-P; PMID 9632806]
22. RGN (Regucalcin) acts on [this gene product] [Sparser; PMID 25980752]
23. RPS6 (Small ribosomal subunit protein eS6) acts on [this gene product] [REACH, Sparser; PMID 10398585]
24. SPG7 (Mitochondrial inner membrane m-AAA protease component paraplegin) acts on [this gene product] [REACH; PMID 22783258]
25. TANK (TRAF family member-associated NF-kappa-B activator) acts on [this gene product] [Sparser; PMID 12110144]
26. TFRC (Transferrin receptor protein 1) acts on [this gene product] [Sparser; PMID 10619392]
27. TP53 (Cellular tumor antigen p53) induces transcription of [this gene product] [GEREDB; PMID 10698490, 12700242]
28. VDR (Vitamin D3 receptor) induces transcription of [this gene product] [ExTRI, GEREDB, PAZAR, ReMap, DoRothEA confidence B; PMID 19931640, 20371119]
29. AIRE (Autoimmune regulator) induces transcription of [this gene product] [ExTRI; PMID 9761780]
30. AR (Androgen receptor) regulates transcription of [this gene product] [HTRIdb, RegNetwork, TRED, DoRothEA confidence D; PMID 20610535]
31. CEBPB (CCAAT/enhancer-binding protein beta) represses transcription of [this gene product] [ENCODE-proximal, GEREDB; PMID 19733238]
32. DNMT1 (DNA (cytosine-5)-methyltransferase 1) induces transcription of [this gene product] [ExTRI; PMID 20378831]
33. ESR2 (Estrogen receptor beta) induces transcription of [this gene product] [ExTRI; PMID 22723832]
34. FOS (Protein c-Fos) induces transcription of [this gene product] [ExTRI, PAZAR, DoRothEA confidence D; PMID 8700518]
35. HBP1 (HMG box-containing protein 1) induces transcription of [this gene product] [ExTRI; PMID 19158276]
36. JUN (Transcription factor Jun) induces transcription of [this gene product] [ExTRI; PMID 8700518]
37. KLF6 (Krueppel-like factor 6) induces transcription of [this gene product] [ARACNe-GTEx, IntAct, DoRothEA confidence D; PMID 24634218]
38. KMT2A (Histone-lysine N-methyltransferase 2A) induces transcription of [this gene product] [ExTRI; PMID 19219072]
39. KMT2B (Histone-lysine N-methyltransferase 2B) induces transcription of [this gene product] [ExTRI; PMID 19219072]
40. MYC (Myc proto-oncogene protein) induces transcription of [this gene product] [ENCODE-proximal, ExTRI; PMID 10931834]
41. NFKB2 (Nuclear factor NF-kappa-B p100 subunit) induces transcription of [this gene product] [ExTRI; PMID 19219072]
42. NR4A1 (Nuclear receptor subfamily 4immunitygroup A member 1) induces transcription of [this gene product] [ExTRI, GEREDB; PMID 19213954]
43. PPARG (Peroxisome proliferator-activated receptor gamma) induces transcription of [this gene product] [GEREDB; PMID 15778364]
44. SMAD7 (SMAD family member 7) induces transcription of [this gene product] [ExTRI; PMID 14600158]
45. SP1 (Transcription factor Sp1) induces transcription of [this gene product] [ExTRI, TFactS, TRRD, DoRothEA confidence D; PMID 10454561]
46. SPI1 (Transcription factor PU.1) induces transcription of [this gene product] [ExTRI, PAZAR, DoRothEA confidence D; PMID 17699163]
47. SSRP1 (FACT complex subunit SSRP1) induces transcription of [this gene product] [ExTRI; PMID 15879558]
48. TBP (TATA-box-binding protein) induces transcription of [this gene product] [ExTRI; PMID 18204072]
49. TFCP2 (Alpha-globin transcription factor CP2) induces transcription of [this gene product] [ExTRI; PMID 16763620]
50. ZBTB7A (Zinc finger and BTB domain-containing protein 7A) induces transcription of [this gene product] [ExTRI; PMID 23054188]
51. Transcription factors without a cited paper, each regulates transcription of [this gene product]: ARID3A, BCL11A, E2F1, EGR1, ETV4, MAF, MBD1, MEF2C, SMAD5, STAT5A, STAT5B, ZBED1, ZEB1, ZHX2, ZNF207 [ReMap, DoRothEA confidence D]; ATF3, BATF, EP300, ESRRA, HNF4G, JUND, PAX5, RAD21, SIN3A, SREBF1, SREBF2, TAF1, TCF12, TCF4 [ENCODE-proximal]; CEBPA, E2F4, ESR1, ETS1, FOXA1, GATA2, GATA3, MITF, PRDM14, STAT1, TFAP2C [PAZAR, DoRothEA confidence D]; CTCF, HNF4A [ENCODE-proximal, PAZAR, DoRothEA confidence D]; RELB [HOCOMOCO, ReMap, DoRothEA confidence C]; RXRA [ENCODE-proximal, ReMap, DoRothEA confidence D]
52. Phosphorylation at Ser32 by [this gene product] [REACH, RLIMS-P, Sparser; PMID 12054687, 12890450, 12914794, 14597166, 21170083, 23123196, 23437404, 26792984, 28139747, 8601309]; TNF [REACH, Sparser; PMID 20460401, 24083678, 24349153, 24386331, 25215581, 25888769, 29088783, 29748881, 9363938]; ADAM17 [Sparser; PMID 19053972, 19934328, 28687744, 29088783]; MAP3K1 [REACH, Sparser; PMID 16681998, 9008162, 9363938]; PBK [REACH, RLIMS-P, Sparser; PMID 23250755, 24440499]; NKIRAS2 [Reactome; PMID 12672800]; NKIRAS1 [Reactome; PMID 12672800]; BCL2 [BEL-Large-Corpus; PMID 9727009]; CASP3 [REACH; PMID 29752472]; AREG [REACH; PMID 26503469]; GRK5 [REACH; PMID 22095977]; ILK [REACH; PMID 25398317]; SPG7 [REACH; PMID 22783258]; NAP1L1 [REACH; PMID 28687276]; NFKBIB [REACH; PMID 9529147]; RPS6 [REACH, Sparser; PMID 10398585]; PNCK [REACH, Sparser; PMID 30220561]; RHOA [REACH; PMID 14741690]; PIN1 [REACH; PMID 14690596]; TNFSF11 [REACH; PMID 31300317]; CAMK2A [REACH; PMID 33119215]; RELA [REACH; PMID 33731692]; GRK2 [RLIMS-P; PMID 19796012]; GRK6 [RLIMS-P; PMID 25881508]; NGF [Sparser; PMID 11266466]; EGF [Sparser; PMID 26253302]; IL1B [Sparser; PMID 16326073]; PPY [Sparser; PMID 24586486]; PNP [Sparser; PMID 24586486]; RGN [Sparser; PMID 25980752]; CANX [Sparser; PMID 10619392]; TFRC [Sparser; PMID 10619392]; F2 [Sparser; PMID 28428115]; BTRC [NCI-PID]
53. Phosphorylation at Ser36 by [this gene product] [REACH, Sparser; PMID 21170083, 23437404, 28139747, 8601309]; MAP3K1 [BEL-Large-Corpus, REACH, Sparser; PMID 16681998, 9363938, 9689078]; ADAM17 [Sparser; PMID 19053972, 19934328, 29088783]; RPS6KA1 [REACH; PMID 10411321, 10882136]; TNF [REACH, Sparser; PMID 29088783, 9363938]; AURKA [NCI-PID; PMID 17308110]; NKIRAS2 [Reactome; PMID 12672800]; NKIRAS1 [Reactome; PMID 12672800]; BCL2 [BEL-Large-Corpus; PMID 9727009]; CASP3 [REACH; PMID 29752472]; AREG [REACH; PMID 26503469]; GRK5 [REACH; PMID 22095977]; NFKBIB [REACH; PMID 9529147]; DUSP5 [REACH; PMID 29229953]; TANK [Sparser; PMID 12110144]; BTRC [NCI-PID]
54. Phosphorylation at Tyr42 by SYK [NCI-PID, REACH, Sparser; PMID 12711606, 19014652, 21459462, 21674813]; CSK [REACH; PMID 25671697, 33224945]; EGF [Sparser; PMID 25215581]; EGFR [REACH; PMID 21170083]; CNTF [REACH; PMID 21674813]
55. Phosphorylation at Thr90 by EIF2AK2 [PhosphoNetworks]
56. Phosphorylation at Thr273 by PRKDC [RLIMS-P; PMID 9632806]
57. Phosphorylation at Ser283 by MAPK14 [NCI-PID; PMID 14580335, 8622692, 8668171, 9724653]
58. Phosphorylation at Thr291 by CSNK1D [KEA; PMID 17570479]
59. Phosphorylation at Ser293 by MAPK14 [NCI-PID; PMID 14580335, 8622692, 8668171, 9724653]
60. Phosphorylation at Thr299 by MAPK14 [NCI-PID; PMID 14580335, 8622692, 8668171, 9724653]
61. Phosphorylation at Tyr305 by EGFR [KEA; PMID 17570479]

Target: NFKBIA
Identifier: P25963
Protein name: NF-kappa-B inhibitor alpha